A KEGG organism pathway
Organism: Geobacillus thermocatenulatus (Prokaryotes > Bacteria > Bacilli > Geobacillus)
Projected from a reference pathway through KEGG orthologs, so not all of it need apply to this organism.

Genes
* GT3921_01160: transcription-repair coupling factor [K03723; EC 5.6.2.4]
* GT3921_03675: excinuclease ABC subunit A [K03701]
* GT3921_03670: excinuclease ABC subunit B [K03702]
* GT3921_06070: excinuclease ABC subunit C [K03703]
* GT3921_15070: hypothetical protein [K03657; EC 5.6.2.4]
* GT3921_18065: ATP-dependent DNA helicase PcrA [K03657; EC 5.6.2.4]
* GT3921_05780: DNA polymerase I [K02335; EC 2.7.7.7]
* ligA (GT3921_18060): DNA ligase (NAD(+)) LigA [K01972; EC 6.5.1.2]

Name of this pathway: Nucleotide excision repair - Geobacillus thermocatenulatus
KEGG pathway gtm03420
Class: Genetic Information Processing > Replication and repair

Nucleotide excision repair (NER) is a mechanism to recognize and repair bulky DNA damage caused by compounds, environmental carcinogens, and exposure to UV-light. In humans hereditary defects in the NER pathway are linked to at least three diseases: xeroderma pigmentosum (XP), Cockayne syndrome (CS), and trichothiodystrophy (TTD). The repair of damaged DNA involves at least 30 polypeptides within two different sub-pathways of NER known as transcription-coupled repair (TCR-NER) and global genome repair (GGR-NER). TCR refers to the expedited repair of lesions located in the actively transcribed strand of genes by RNA polymerase II (RNAP II). In GGR-NER the first step of damage recognition involves XPC-hHR23B complex together with XPE complex (in prokaryotes, uvrAB complex). The following steps of GGR-NER and TCR-NER are similar.
